Organism: Striga asiatica. Proteins placed by automatic annotation (unreviewed entries).

Sub-pathway: nicotinate D-ribonucleotide from nicotinate
Step 1 of 1: nicotinate phosphoribosyltransferase (EC 6.3.4.21). Genes: STAS_06864 (A0A5A7PEC1), STAS_28726 (A0A5A7R1W2)
  5-phospho-alpha-D-ribose 1-diphosphate + nicotinate + ATP + H2O = nicotinate beta-D-ribonucleotide + ADP + phosphate + diphosphate [RHEA:36163]

Sub-pathway: nicotinate D-ribonucleotide from quinolinate
Step 1 of 1: nicotinate-nucleotide diphosphorylase (carboxylating) (EC 2.4.2.19). Genes: STAS_25979 (A0A5A7QU95)
  nicotinate beta-D-ribonucleotide + CO2 + diphosphate = quinolinate + 5-phospho-alpha-D-ribose 1-diphosphate + 2 H(+) [RHEA:12733]

Sub-pathway: deamido-NAD(+) from nicotinate D-ribonucleotide
Step 1 of 1: nicotinate-nucleotide adenylyltransferase (EC 2.7.7.18); nicotinamide-nucleotide adenylyltransferase (EC 2.7.7.1). Genes: STAS_23781 (A0A5A7QNP9)
  nicotinate beta-D-ribonucleotide + ATP + H(+) = deamido-NAD(+) + diphosphate [RHEA:22860]
  beta-nicotinamide D-ribonucleotide + ATP + H(+) = diphosphate + NAD(+) [RHEA:21360]

Sub-pathway: NAD(+) from deamido-NAD(+) (L-Gln route)
Step 1 of 1: NAD(+) synthase (glutamine-hydrolyzing) (EC 6.3.5.1). Genes: STAS_17616 (A0A5A7Q799)
  deamido-NAD(+) + L-glutamine + ATP + H2O = L-glutamate + AMP + diphosphate + NAD(+) + H(+) [RHEA:24384]

Not placed at a step:
Other members. Genes: STAS_01610 (A0A5A7P0A4), STAS_05351 (A0A5A7PA58), STAS_34494 (A0A5A7RHT4)

Pathway: NAD(+) biosynthesis (cofactor biosynthesis) in Striga asiatica.
